Organism: Microbacter margulisiae. Proteins placed by automatic annotation (unreviewed entries).

Sub-pathway: D-glycero-alpha-D-manno-heptose 7-phosphate and D-glycero-beta-D-manno-heptose 7-phosphate from sedoheptulose 7-phosphate
Step 1 of 1: D-sedoheptulose-7-phosphate isomerase (EC 5.3.1.28). Genes: gmhA (FHX64_002948, A0A7W5H3E5)
  2 D-sedoheptulose 7-phosphate = D-glycero-alpha-D-manno-heptose 7-phosphate + D-glycero-beta-D-manno-heptose 7-phosphate [RHEA:27489]

Pathway: D-glycero-D-manno-heptose 7-phosphate biosynthesis (carbohydrate biosynthesis) in Microbacter margulisiae.
